Fructose and mannose metabolism - Candidatus Palibaumannia cicadellinicola B-GSS
KEGG pathway bcig00051
Organism: Candidatus Palibaumannia cicadellinicola B-GSS (Prokaryotes > Bacteria > other Gammaproteobacteria > Palibaumannia)
The steps and any description are KEGG's general ones. This genome's genes are matched to them by orthology.
Class: Metabolism > Carbohydrate metabolism

[Reactions]
D-Fructose 6-phosphate => D-Fructose 1,6-bisphosphate. ATP + D-Fructose 6-phosphate <=> ADP + D-Fructose 1,6-bisphosphate (R00756, EC 2.7.1.11). Catalysed by 6-phosphofructokinase 1: pfkA (AB162_148).
D-Fructose 1,6-bisphosphate <=> D-Glyceraldehyde 3-phosphate. D-Fructose 1,6-bisphosphate <=> Glycerone phosphate + D-Glyceraldehyde 3-phosphate (R01068, EC 4.1.2.13). Catalysed by fructose-bisphosphate aldolase, class II: fbaA (AB162_593).
D-Glyceraldehyde 3-phosphate <=> Glycerone phosphate (R01015, EC 5.3.1.1). Catalysed by triosephosphate isomerase (TIM): tpiA (AB162_147).
D-Fructose 1-phosphate <=> Glycerone phosphate + D-Glyceraldehyde (R02568, EC 4.1.2.13). Catalysed by fructose-bisphosphate aldolase, class II: fbaA.
D-Mannose => D-Mannose 6-phosphate. Protein N(pi)-phospho-L-histidine + D-Mannose <=> Protein histidine + D-Mannose 6-phosphate (R02630, EC 2.7.1.191). Catalysed by mannose PTS system EIIAB component: manX (AB162_400); mannose PTS system EIIC component: manY (AB162_399); mannose PTS system EIID component: manZ (AB162_398).
